5-phospho-alpha-D-ribose 1-diphosphate biosynthesis in Effusibacillus dendaii

Class: Metabolic intermediate biosynthesis. Proteins placed by automatic annotation (unreviewed entries).

Sub-pathway: 5-phospho-alpha-D-ribose 1-diphosphate from D-ribose 5-phosphate (route I)
Step 1 of 1: ribose-phosphate diphosphokinase (EC 2.7.6.1). Genes: prs (skT53_23970, A0A7I8DDR3)
  D-ribose 5-phosphate + ATP = 5-phospho-alpha-D-ribose 1-diphosphate + AMP + H(+) [RHEA:15609]

Not placed at a step:
Member: phosphopentomutase (EC 5.4.2.7). Genes: deoB (skT53_08070, A0A7I8D8Y8)
  2-deoxy-alpha-D-ribose 1-phosphate = 2-deoxy-D-ribose 5-phosphate [RHEA:27658]
  alpha-D-ribose 1-phosphate = D-ribose 5-phosphate [RHEA:18793]
